MapMan bin: Cell cycle organisation > DNA replication > telomere replication > telomere integrity maintenance complex > component CTC1
Species: Chara braunii
Database: MapMan bin assignment (PLAZA 5.0)
Identifier: 13.2.5.2.3
Parent bin: Cell cycle organisation > DNA replication > telomere replication > telomere integrity maintenance complex

Genes assigned to this bin (1):
- CBR_g34767
